MapMan bin: Amino acid metabolism > biosynthesis > glutamate family > glutamate-derived amino acids > ornithine > N-acetylglutamate synthase
Species: Sorghum bicolor
Database: MapMan bin assignment (PLAZA 5.0)
Identifier: 4.1.1.1.1.1
Parent bin: Amino acid metabolism > biosynthesis > glutamate family > glutamate-derived amino acids > ornithine

Genes assigned to this bin (2):
- LOC8066237 (probable amino-acid acetyltransferase NAGS2, chloroplastic)
- LOC8078969 (probable amino-acid acetyltransferase NAGS1, chloroplastic)
